A KEGG organism pathway
Organism: Microbacterium foliorum (Prokaryotes > Bacteria > Actinomycetota > Microbacterium)
Derived from the reference map by orthology, which does not show that the pathway is active here.

## Reaction sequence 1 (genes listed for only part of it)
Step 1: L-Leucine <=> 4-Methyl-2-oxopentanoate. L-Leucine + 2-Oxoglutarate <=> 4-Methyl-2-oxopentanoate + L-Glutamate (R01090, EC 2.6.1.42). Catalysed by branched-chain amino acid aminotransferase: DXT68_07290.
Step 2: 4-Methyl-2-oxopentanoate + Enzyme N6-(lipoyl)lysine => [Dihydrolipoyllysine-residue (2-methylpropanoyl)transferase] S-(3-methylbutanoyl)dihydrolipoyllysine. 4-Methyl-2-oxopentanoate + Thiamin diphosphate <=> 3-Methyl-1-hydroxybutyl-ThPP + CO2 (R07601, EC 1.2.4.4). Catalysed by 2-oxoisovalerate dehydrogenase E1 component subunit alpha: pdhA (DXT68_07975), pdhA (DXT68_05010), DXT68_16170; 2-oxoisovalerate dehydrogenase E1 component subunit beta: DXT68_07980, DXT68_05005, DXT68_16165. Then: 3-Methyl-1-hydroxybutyl-ThPP + Enzyme N6-(lipoyl)lysine <=> [Dihydrolipoyllysine-residue (2-methylpropanoyl)transferase] S-(3-methylbutanoyl)dihydrolipoyllysine + Thiamin diphosphate (R07602, EC 1.2.4.4). Catalysed by 2-oxoisovalerate dehydrogenase E1 component subunit alpha: pdhA, DXT68_16170; 2-oxoisovalerate dehydrogenase E1 component subunit beta: DXT68_07980, DXT68_05005, DXT68_16165.
Step 3: [Dihydrolipoyllysine-residue (2-methylpropanoyl)transferase] S-(3-methylbutanoyl)dihydrolipoyllysine => 3-Methylbutanoyl-CoA + Enzyme N6-(dihydrolipoyl)lysine. 3-Methylbutanoyl-CoA + Enzyme N6-(dihydrolipoyl)lysine <=> CoA + [Dihydrolipoyllysine-residue (2-methylpropanoyl)transferase] S-(3-methylbutanoyl)dihydrolipoyllysine (R04097, EC 2.3.1.168). Catalysed by 2-oxoisovalerate dehydrogenase E2 component (dihydrolipoyl transacylase): DXT68_05000, DXT68_07985, DXT68_16160.
Step 4: Enzyme N6-(dihydrolipoyl)lysine => Enzyme N6-(lipoyl)lysine. Enzyme N6-(dihydrolipoyl)lysine + NAD+ <=> Enzyme N6-(lipoyl)lysine + NADH + H+ (R07618, EC 1.8.1.4). Catalysed by dihydrolipoyl dehydrogenase: lpdA (DXT68_10640), lpdA (DXT68_08920).
Step 5: From the product of step 3: 3-Methylbutanoyl-CoA => 3-Methylcrotonyl-CoA. 3-Methylbutanoyl-CoA + FAD <=> 3-Methylcrotonyl-CoA + FADH2 (R04095, EC 1.3.8.7). Catalysed by acyl-CoA dehydrogenase: DXT68_02310.
Step 6: 3-Methylcrotonyl-CoA => 3-Methylglutaconyl-CoA. ATP + 3-Methylcrotonyl-CoA + HCO3- <=> ADP + Orthophosphate + 3-Methylglutaconyl-CoA (R04138, EC 6.4.1.4). Catalysed by 3-methylcrotonyl-CoA carboxylase alpha subunit: DXT68_08000; 3-methylcrotonyl-CoA carboxylase beta subunit: DXT68_07995.
Step 7: 3-Methylglutaconyl-CoA <=> (S)-3-Hydroxy-3-methylglutaryl-CoA. Reaction R02085. No gene is listed for this step.
Step 8: (S)-3-Hydroxy-3-methylglutaryl-CoA => Acetoacetate. Reaction R01360. No gene is listed for this step.

## Further reactions
  Propanoyl-CoA => (S)-Methylmalonyl-CoA. ATP + Propanoyl-CoA + HCO3- <=> ADP + Orthophosphate + (S)-Methylmalonyl-CoA (R01859, EC 6.4.1.3). Catalysed by acetyl-CoA/propionyl-CoA/long-chain acyl-CoA carboxylase, biotin carboxylase, biotin carboxyl carrier protein: DXT68_11375; propionyl-CoA/long-chain acyl-CoA carboxylase carboxyl transferase subunit: DXT68_11335.
  3-Methyl-2-oxobutanoic acid + Thiamin diphosphate => 2-Methyl-1-hydroxypropyl-ThPP. 3-Methyl-2-oxobutanoic acid + Thiamin diphosphate <=> 2-Methyl-1-hydroxypropyl-ThPP + CO2 (R07599, EC 1.2.4.4). Catalysed by 2-oxoisovalerate dehydrogenase E1 component subunit alpha: pdhA, DXT68_16170; 2-oxoisovalerate dehydrogenase E1 component subunit beta: DXT68_07980, DXT68_05005, DXT68_16165.
  2-Methyl-1-hydroxypropyl-ThPP + Enzyme N6-(lipoyl)lysine <=> [Dihydrolipoyllysine-residue (2-methylpropanoyl)transferase] S-(2-methylpropanoyl)dihydrolipoyllysine + Thiamin diphosphate (R07600, EC 1.2.4.4). Catalysed by 2-oxoisovalerate dehydrogenase E1 component subunit alpha: pdhA, DXT68_16170; 2-oxoisovalerate dehydrogenase E1 component subunit beta: DXT68_07980, DXT68_05005, DXT68_16165.
  (S)-3-Methyl-2-oxopentanoic acid + Thiamin diphosphate => 2-Methyl-1-hydroxybutyl-ThPP. (S)-3-Methyl-2-oxopentanoic acid + Thiamin diphosphate <=> 2-Methyl-1-hydroxybutyl-ThPP + CO2 (R07603, EC 1.2.4.4). Catalysed by 2-oxoisovalerate dehydrogenase E1 component subunit alpha: pdhA, DXT68_16170; 2-oxoisovalerate dehydrogenase E1 component subunit beta: DXT68_07980, DXT68_05005, DXT68_16165.
  Enzyme N6-(lipoyl)lysine + 2-Methyl-1-hydroxybutyl-ThPP => [Dihydrolipoyllysine-residue (2-methylpropanoyl)transferase] S-(2-methylbutanoyl)dihydrolipoyllysine + Thiamin diphosphate. 2-Methyl-1-hydroxybutyl-ThPP + Enzyme N6-(lipoyl)lysine <=> [Dihydrolipoyllysine-residue (2-methylpropanoyl)transferase] S-(2-methylbutanoyl)dihydrolipoyllysine + Thiamin diphosphate (R07604, EC 1.2.4.4). Catalysed by 2-oxoisovalerate dehydrogenase E1 component subunit alpha: pdhA, DXT68_16170; 2-oxoisovalerate dehydrogenase E1 component subunit beta: DXT68_07980, DXT68_05005, DXT68_16165.
  [Dihydrolipoyllysine-residue (2-methylpropanoyl)transferase] S-(2-methylbutanoyl)dihydrolipoyllysine => (S)-2-Methylbutanoyl-CoA + Enzyme N6-(dihydrolipoyl)lysine. (S)-2-Methylbutanoyl-CoA + Enzyme N6-(dihydrolipoyl)lysine <=> CoA + [Dihydrolipoyllysine-residue (2-methylpropanoyl)transferase] S-(2-methylbutanoyl)dihydrolipoyllysine (R03174, EC 2.3.1.168). Catalysed by 2-oxoisovalerate dehydrogenase E2 component (dihydrolipoyl transacylase): DXT68_05000, DXT68_07985, DXT68_16160.
  (S)-2-Methylbutanoyl-CoA => 2-Methylbut-2-enoyl-CoA. (S)-2-Methylbutanoyl-CoA + Acceptor <=> 2-Methylbut-2-enoyl-CoA + Reduced acceptor (R03172, EC 1.3.8.5, 1.3.8.7). Catalysed by acyl-CoA dehydrogenase: DXT68_02310; short-chain 2-methylacyl-CoA dehydrogenase: DXT68_08005.
  2-Methylbut-2-enoyl-CoA => (2S,3S)-3-Hydroxy-2-methylbutanoyl-CoA. (2S,3S)-3-Hydroxy-2-methylbutanoyl-CoA <=> 2-Methylbut-2-enoyl-CoA + H2O (R04204, EC 4.2.1.17). Catalysed by enoyl-CoA hydratase: DXT68_14755.
  2-Methylacetoacetyl-CoA => Propanoyl-CoA + Acetyl-CoA. Propanoyl-CoA + Acetyl-CoA <=> CoA + 2-Methylacetoacetyl-CoA (R00927, EC 2.3.1.16). Catalysed by acetyl-CoA acyltransferase: DXT68_14780, DXT68_08785.
  Acetyl-CoA <=> Acetoacetyl-CoA. 2 Acetyl-CoA <=> CoA + Acetoacetyl-CoA (R00238, EC 2.3.1.16, 2.3.1.9). Catalysed by acetyl-CoA C-acetyltransferase: DXT68_07210; acetyl-CoA acyltransferase: DXT68_14780, DXT68_08785.
  [Dihydrolipoyllysine-residue (2-methylpropanoyl)transferase] S-(2-methylpropanoyl)dihydrolipoyllysine => 2-Methylpropanoyl-CoA + Enzyme N6-(dihydrolipoyl)lysine. 2-Methylpropanoyl-CoA + Enzyme N6-(dihydrolipoyl)lysine <=> CoA + [Dihydrolipoyllysine-residue (2-methylpropanoyl)transferase] S-(2-methylpropanoyl)dihydrolipoyllysine (R02662, EC 2.3.1.168). Catalysed by 2-oxoisovalerate dehydrogenase E2 component (dihydrolipoyl transacylase): DXT68_05000, DXT68_07985, DXT68_16160.
  2-Methylpropanoyl-CoA => 2-Methylprop-2-enoyl-CoA. 2-Methylpropanoyl-CoA + Acceptor <=> 2-Methylprop-2-enoyl-CoA + Reduced acceptor (R02661, EC 1.3.8.5, 1.3.8.7). Catalysed by acyl-CoA dehydrogenase: DXT68_02310; short-chain 2-methylacyl-CoA dehydrogenase: DXT68_08005.
  2-Methylprop-2-enoyl-CoA => (S)-3-Hydroxyisobutyryl-CoA. 2-Methylprop-2-enoyl-CoA + H2O <=> (S)-3-Hydroxyisobutyryl-CoA (R04224, EC 4.2.1.17). Catalysed by enoyl-CoA hydratase: DXT68_14755.
  (S)-3-Hydroxyisobutyrate <=> (S)-Methylmalonate semialdehyde. (S)-3-Hydroxyisobutyrate + NAD+ <=> (S)-Methylmalonate semialdehyde + NADH + H+ (R05066, EC 1.1.1.31). Catalysed by 3-hydroxyisobutyrate dehydrogenase: mmsB (DXT68_14760).
  (S)-Methylmalonate semialdehyde => Methylmalonate. (S)-Methylmalonate semialdehyde + NAD+ + H2O <=> Methylmalonate + NADH + H+ (R03869, EC 1.2.1.3). Catalysed by aldehyde dehydrogenase (NAD+): DXT68_10170.
  3-Methylcrotonyl-CoA <=> 3-Hydroxyisovaleryl-CoA. 3-Hydroxyisovaleryl-CoA <=> 3-Methylcrotonyl-CoA + H2O (R04137, EC 4.2.1.17). Catalysed by enoyl-CoA hydratase: DXT68_14755.
  Acetoacetate <=> Acetoacetyl-CoA. Succinyl-CoA + Acetoacetate <=> Succinate + Acetoacetyl-CoA (R00410, EC 2.8.3.5). Catalysed by 3-oxoacid CoA-transferase subunit A: DXT68_07200; 3-oxoacid CoA-transferase subunit B: DXT68_07205.
  L-Valine <=> 3-Methyl-2-oxobutanoic acid. L-Valine + 2-Oxoglutarate <=> 3-Methyl-2-oxobutanoic acid + L-Glutamate (R01214, EC 2.6.1.42). Catalysed by branched-chain amino acid aminotransferase: DXT68_07290.
  2-Methyl-3-oxopropanoate => Propanoyl-CoA. 2-Methyl-3-oxopropanoate + CoA + NAD+ <=> Propanoyl-CoA + CO2 + NADH + H+ (R00922, EC 1.2.1.27). Catalysed by malonate-semialdehyde dehydrogenase (acetylating) / methylmalonate-semialdehyde dehydrogenase: mmsA (DXT68_12030), mmsA (DXT68_14770).
  L-Isoleucine <=> (S)-3-Methyl-2-oxopentanoic acid. L-Isoleucine + 2-Oxoglutarate <=> (S)-3-Methyl-2-oxopentanoic acid + L-Glutamate (R02199, EC 2.6.1.42). Catalysed by branched-chain amino acid aminotransferase: DXT68_07290.
  L-3-Aminoisobutanoate <=> (S)-Methylmalonate semialdehyde. L-3-Aminoisobutanoate + 2-Oxoglutarate <=> (S)-Methylmalonate semialdehyde + L-Glutamate (R04188, EC 2.6.1.22). Catalysed by 4-aminobutyrate aminotransferase / (S)-3-amino-2-methylpropionate transaminase / 5-aminovalerate transaminase: gabT (DXT68_12995).

This pathway is Valine, leucine and isoleucine degradation - Microbacterium foliorum.
KEGG pathway mfol00280
Class: Metabolism > Amino acid metabolism
